Pyridoxal 5'-phosphate salvage in Pseudomonas laurylsulfativorans

Class: Cofactor metabolism. Proteins placed by automatic annotation (unreviewed entries).

Sub-pathway: pyridoxal 5'-phosphate from pyridoxal
Step 1 of 1: pyridoxal kinase (EC 2.7.1.35). Genes: pdxY (B0D71_17875, A0A2S3VMC6)
  pyridoxal + ATP = pyridoxal 5'-phosphate + ADP + H(+) [RHEA:10224]

Sub-pathway: pyridoxal 5'-phosphate from pyridoxine 5'-phosphate
Step 1 of 1: pyridoxal 5'-phosphate synthase (EC 1.4.3.5). Genes: pdxH (B0D71_09005, A0A2S3VSW4)
  pyridoxine 5'-phosphate + O2 = pyridoxal 5'-phosphate + H2O2 [RHEA:15149]
  pyridoxamine 5'-phosphate + O2 + H2O = pyridoxal 5'-phosphate + H2O2 + NH4(+) [RHEA:15817]
